Organism: Ectopseudomonas oleovorans. Proteins placed by automatic annotation (unreviewed entries).

Member: enoyl-[acyl-carrier-protein] reductase (NADH) (EC 1.3.1.9). Genes: DBO86_06865 (A0A2T5PQ07), DBO86_00975 (A0A2T5PSR8)
  a 2,3-saturated acyl-[ACP] + NAD(+) = a (2E)-enoyl-[ACP] + NADH + H(+) [RHEA:10240]
Member: 3-hydroxyacyl-[acyl-carrier-protein] dehydratase (EC 4.2.1.59); trans-2-decenoyl-[acyl-carrier-protein] isomerase (EC 5.3.3.14). Genes: fabA (DBO86_12140, A0A2T5PM29)
  a (3R)-hydroxyacyl-[ACP] = a (2E)-enoyl-[ACP] + H2O [RHEA:13097]
  (3R)-hydroxydecanoyl-[ACP] = (2E)-decenoyl-[ACP] + H2O [RHEA:41860]
  (2E)-decenoyl-[ACP] = (3Z)-decenoyl-[ACP] [RHEA:23568]
Member: 3-oxoacyl-[acyl-carrier-protein] reductase (EC 1.1.1.100). Genes: fabG (DBO86_07345, A0A061CS02)
  a (3R)-hydroxyacyl-[ACP] + NADP(+) = a 3-oxoacyl-[ACP] + NADPH + H(+) [RHEA:17397]
Member: beta-ketoacyl-[acyl-carrier-protein] synthase I (EC 2.3.1.41). Genes: DBO86_12135 (A0A2W5VE21)
  a fatty acyl-[ACP] + malonyl-[ACP] + H(+) = a 3-oxoacyl-[ACP] + holo-[ACP] + CO2 [RHEA:22836]
  (3Z)-decenoyl-[ACP] + malonyl-[ACP] + H(+) = 3-oxo-(5Z)-dodecenoyl-[ACP] + holo-[ACP] + CO2 [RHEA:54940]
Member: beta-ketoacyl-[acyl-carrier-protein] synthase I (EC 2.3.1.41); beta-ketoacyl-[acyl-carrier-protein] synthase II (EC 2.3.1.179). Genes: fabF (DBO86_07335, A0A061CVV1)
  a fatty acyl-[ACP] + malonyl-[ACP] + H(+) = a 3-oxoacyl-[ACP] + holo-[ACP] + CO2 [RHEA:22836]
  (9Z)-hexadecenoyl-[ACP] + malonyl-[ACP] + H(+) = 3-oxo-(11Z)-octadecenoyl-[ACP] + holo-[ACP] + CO2 [RHEA:55040]
Other members. Genes: DBO86_19155 (A0A061CN66), acpP (DBO86_07340, A0A061CQH6)

Pathway: fatty acid biosynthesis (lipid metabolism) in Ectopseudomonas oleovorans.
